L-isoleucine biosynthesis in Actinopolyspora alba

Class: Amino-acid biosynthesis. Proteins placed by automatic annotation (unreviewed entries).

Sub-pathway: 2-oxobutanoate from pyruvate
Step 1 of 3: (R)-citramalate synthase (EC 2.3.3.21). Genes: SAMN04487819_11547 (A0A1I2B5Q7)
  pyruvate + acetyl-CoA + H2O = (3R)-citramalate + CoA + H(+) [RHEA:19045]

Sub-pathway: L-isoleucine from 2-oxobutanoate
Step 1 of 4: acetolactate synthase (EC 2.2.1.6). Genes: SAMN04487819_11541 (A0A1I2B2R8), SAMN04487819_11542 (A0A1I2B2S4)
  2 pyruvate + H(+) = (2S)-2-acetolactate + CO2 [RHEA:25249]
Step 2 of 4: ketol-acid reductoisomerase (NADP(+)) (EC 1.1.1.86); ketol-acid reductoisomerase [NAD(P)(+)] (EC 1.1.1.383). Genes: ilvC (SAMN04487819_11543, A0A1I2B2W5)
  (2R)-2,3-dihydroxy-3-methylbutanoate + NADP(+) = (2S)-2-acetolactate + NADPH + H(+) [RHEA:22068]
  (2R,3R)-2,3-dihydroxy-3-methylpentanoate + NADP(+) = (S)-2-ethyl-2-hydroxy-3-oxobutanoate + NADPH + H(+) [RHEA:13493]
Step 3 of 4: dihydroxy-acid dehydratase (EC 4.2.1.9). Genes: ilvD (SAMN04487819_1151, A0A1I2B075)
  (2R)-2,3-dihydroxy-3-methylbutanoate = 3-methyl-2-oxobutanoate + H2O [RHEA:24809]
  (2R,3R)-2,3-dihydroxy-3-methylpentanoate = (S)-3-methyl-2-oxopentanoate + H2O [RHEA:27694]
Step 3 of 4: dihydroxy-acid dehydratase (EC 4.2.1.9). Genes: ilvD (SAMN04487819_11539, A0A1I2B346)
  (2R,3R)-2,3-dihydroxy-3-methylpentanoate = (S)-3-methyl-2-oxopentanoate + H2O [RHEA:27694]
  (2R)-2,3-dihydroxy-3-methylbutanoate = 3-methyl-2-oxobutanoate + H2O [RHEA:24809]
Step 4 of 4: branched-chain-amino-acid transaminase (EC 2.6.1.42). Genes: SAMN04487819_10732 (A0A1I1XH39)
  L-valine + 2-oxoglutarate = 3-methyl-2-oxobutanoate + L-glutamate [RHEA:24813]
  L-leucine + 2-oxoglutarate = 4-methyl-2-oxopentanoate + L-glutamate [RHEA:18321]
  L-isoleucine + 2-oxoglutarate = (S)-3-methyl-2-oxopentanoate + L-glutamate [RHEA:24801]
